# Predicted complex AANAT-CIDEB-NACC2
Organism: Homo sapiens
Complex Portal accession: CPX-15555

Components:
1. AANAT (Serotonin N-acetyltransferase, UniProt Q16613)
2. NACC2 (Nucleus accumbens-associated protein 2, UniProt Q96BF6)
3. CIDEB (Lipid transferase CIDEB, UniProt Q9UHD4)

hu.MAP: huMAP3_10722.1
Evidence: machine learning method evidence used in automatic assertion (ECO:0008004)